Coenzyme A biosynthesis in Boudabousia tangfeifanii

Class: Cofactor biosynthesis. Proteins placed by automatic annotation (unreviewed entries).

Sub-pathway: CoA from (R)-pantothenate
Step 1 of 5: pantothenate kinase (EC 2.7.1.33). Genes: coaA (BK816_02215, A0A1D9MMN7)
  (R)-pantothenate + ATP = (R)-4'-phosphopantothenate + ADP + H(+) [RHEA:16373]
Step 3 of 5: phosphopantothenoylcysteine decarboxylase (EC 4.1.1.36); phosphopantothenate--cysteine ligase (CTP) (EC 6.3.2.5). Genes: coaBC (BK816_04375, A0A1D9MK00)
  N-[(R)-4-phosphopantothenoyl]-L-cysteine + H(+) = (R)-4'-phosphopantetheine + CO2 [RHEA:16793]
  (R)-4'-phosphopantothenate + L-cysteine + CTP = N-[(R)-4-phosphopantothenoyl]-L-cysteine + CMP + diphosphate + H(+) [RHEA:19397]
Step 4 of 5: pantetheine-phosphate adenylyltransferase (EC 2.7.7.3). Genes: coaD (BK816_05540, A0A1D9MKX2)
  (R)-4'-phosphopantetheine + ATP + H(+) = 3'-dephospho-CoA + diphosphate [RHEA:19801]
Step 5 of 5: dephospho-CoA kinase (EC 2.7.1.24). Genes: coaE (BK816_04135, A0A1D9MM64)
  3'-dephospho-CoA + ATP = ADP + CoA + H(+) [RHEA:18245]
